A KEGG organism pathway
Organism: Mycolicibacterium parafortuitum (Prokaryotes > Bacteria > Actinomycetota > Mycolicibacterium)
The steps and any description are KEGG's general ones. This genome's genes are matched to them by orthology.
Only part of this genome's gene assignments is listed here.

## Genes
  secA2 (MPNTM1_03809): preprotein translocase subunit SecA [K03070; EC 7.4.2.8]
  secA1 (MPNTM1_05457): preprotein translocase subunit SecA [K03070; EC 7.4.2.8]
  secE (MPNTM1_00270): preprotein translocase subunit SecE [K03073]
  secF (MPNTM1_04440): preprotein translocase subunit SecF [K03074]
  secG (MPNTM1_04319): preprotein translocase subunit SecG [K03075]
  secY (MPNTM1_00151): preprotein translocase subunit SecY [K03076]
  lepB (MPNTM1_04850): signal peptidase I [K03100; EC 3.4.21.89]
  lspA (MPNTM1_04258): signal peptidase II [K03101; EC 3.4.23.36]
  ffh (MPNTM1_04863): signal recognition particle subunit SRP54 [K03106; EC 3.6.5.4]
  ftsY (MPNTM1_04867): fused signal recognition particle receptor [K03110]
  tatA (MPNTM1_03580): sec-independent protein translocase protein TatA [K03116]
  tatB (MPNTM1_02758): sec-independent protein translocase protein TatB [K03117]
  tatC (MPNTM1_03581): sec-independent protein translocase protein TatC [K03118]
  yajC (MPNTM1_04442): preprotein translocase subunit YajC [K03210]

Name of this pathway: Protein export - Mycolicibacterium parafortuitum
KEGG pathway mpat03060
Class: Genetic Information Processing > Folding, sorting and degradation
